Pentose phosphate pathway in Planomonospora parontospora subsp. sphaerica

Class: Carbohydrate degradation. Proteins placed by automatic annotation (unreviewed entries).

Sub-pathway: D-glyceraldehyde 3-phosphate and beta-D-fructose 6-phosphate from D-ribose 5-phosphate and D-xylulose 5-phosphate (non-oxidative stage)
Step 2 of 3: transaldolase (EC 2.2.1.2). Genes: tal (PS9374_04215, A0A171DHR0)
  D-sedoheptulose 7-phosphate + D-glyceraldehyde 3-phosphate = D-erythrose 4-phosphate + beta-D-fructose 6-phosphate [RHEA:17053]

Sub-pathway: D-ribulose 5-phosphate from D-glucose 6-phosphate (oxidative stage)
Step 1 of 3: glucose-6-phosphate dehydrogenase (NADP(+)) (EC 1.1.1.49); glucose-6-phosphate dehydrogenase [NAD(P)(+)] (EC 1.1.1.363). Genes: zwf (PS9374_00114, A0A161LA02), zwf (PS9374_04213, A0A171DHQ5)
  D-glucose 6-phosphate + NADP(+) = 6-phospho-D-glucono-1,5-lactone + NADPH + H(+) [RHEA:15841]
Step 2 of 3: 6-phosphogluconolactonase (EC 3.1.1.31). Genes: pgl (PS9374_04211, A0A171DHP8)
  6-phospho-D-glucono-1,5-lactone + H2O = 6-phospho-D-gluconate + H(+) [RHEA:12556]
